# Coenzyme metabolism > iron-sulfur cluster assembly machinery > plastidial SUF system > assembly phase > SUF-BCD scaffold complex > component SUF-B

Organism: Lotus japonicus
Source: MapMan bin assignment (PLAZA 5.0)

Genes assigned to this bin (1):
- Lj5g0005763

Identifier: 7.11.1.1.1.1
Parent bin: Coenzyme metabolism > iron-sulfur cluster assembly machinery > plastidial SUF system > assembly phase > SUF-BCD scaffold complex
